Organism: Pyrolobus fumarii 1A, genome GCF_000223395.1 (Crenarchaeota); 2 of 4 orthologous groups of one pathway present.

- ProC, Pyrroline-5-carboxylate reductase (COG0345; EC 1.5.1.2): PYRFU_RS05000 (WP_014026549.1, 258 aa)
  (1) L-proline + NAD(+) = (S)-1-pyrroline-5-carboxylate + NADH + 2 H(+). (2) L-proline + NADP(+) = (S)-1-pyrroline-5-carboxylate + NADPH + 2 H(+)
- OCDMu, Ornithine cyclodeaminase (COG2423; EC 4.3.1.12): PYRFU_RS04150 (WP_048191565.1, 335 aa)
  L-ornithine = L-proline + NH4(+)
Not found in this genome: ProB (COG0263), ProA (COG0014)

Pathway or system: Proline biosynthesis.
